EMBL GEMs Pseudomonas flexibilis JCM 14085: Oxidative Phosphorylation
Organism: Pseudomonas flexibilis JCM 14085
29 reactions and 69 genes.
The model file names no subsystems; reactions are grouped by the subsystem or pathway that their identifiers have in BiGG, VMH, KEGG or MetaCyc, so a group may be only a fragment of its pathway.

1. ATP synthase (four protons for one ATP) (periplasm), EC 3.6.3.14
   ADP [cytosol] + Phosphate [cytosol] + 4 H+ [periplasm] => ATP [cytosol] + 3 H+ [cytosol] + H2O [cytosol]
   Genes: WP_027588913.1 and WP_027588914.1 and WP_027588915.1 and WP_027588916.1 and WP_027588917.1 and WP_027588918.1 and WP_027588919.1 and WP_027588920.1

2. Cytochrome oxidase bd (ubiquinol-8: 2 protons)
   2 H+ [cytosol] + 0.5 O2 [cytosol] + Ubiquinol-8 [cytosol] => H2O [cytosol] + Ubiquinone-8 [cytosol] + 2 H+ [extracellular space]
   Genes: WP_039606730.1 and WP_039606731.1

3. Cytochrome oxidase bd (ubiquinol-8: 2 protons) (periplasm)
   2 H+ [cytosol] + 0.5 O2 [cytosol] + Ubiquinol-8 [cytosol] => H2O [cytosol] + Ubiquinone-8 [cytosol] + 2 H+ [periplasm]
   Genes: (WP_039559946.1 and WP_039605665.1) or (WP_039606730.1 and WP_039606731.1)

4. Dimethyl sulfoxide reductase (Demethylmenaquinol 8) (periplasm)
   2-Demethylmenaquinol 8 [cytosol] + Dimethyl sulfoxide [periplasm] => 2-Demethylmenaquinone 8 [cytosol] + Dimethyl sulfide [periplasm] + H2O [periplasm]

5. Glucose dehydrogenase (ubiquinone-8 as acceptor) (periplasm)
   Ubiquinone-8 [cytosol] + D-Glucose [periplasm] + H2O [periplasm] => Ubiquinol-8 [cytosol] + D-Gluconate [periplasm] + H+ [periplasm]
   Genes: WP_039606428.1

6. L-Lactate dehydrogenase (ubiquinone), EC 1.1.2.3
   L-Lactate + Ubiquinone-8 => Pyruvate + Ubiquinol-8  (cytosol)
   Genes: WP_039606736.1 or (WP_039560867.1 and WP_039606419.1 and WP_039606420.1)

7. Pyruvate oxidase
   H2O + Pyruvate + Ubiquinone-8 => Acetate + CO2 + Ubiquinol-8  (cytosol)
   Genes: WP_027589177.1

8. NADH dehydrogenase (ubiquinone-8 & 3 protons) (periplasm), EC 1.6.5.3
   4 H+ [cytosol] + NADH [cytosol] + Ubiquinone-8 [cytosol] => NAD+ [cytosol] + Ubiquinol-8 [cytosol] + 3 H+ [periplasm]
   Genes: WP_027590925.1 and WP_027590926.1 and WP_027590932.1 and WP_027590933.1 and WP_027590934.1 and WP_039562114.1 and WP_039562115.1 and WP_039562117.1 and WP_039607260.1 and WP_039607261.1 and WP_039607262.1 and WP_039607263.1 and WP_052199824.1

9. NADH dehydrogenase (ubiquinone-8 )
   H+ + NADH + Ubiquinone-8 => NAD+ + Ubiquinol-8  (cytosol)
   Genes: WP_039606569.1

10. NADPH Quinone Reductase (Ubiquinone-8)
   H+ + NADPH + Ubiquinone-8 => NADP+ + Ubiquinol-8  (cytosol)
   Genes: WP_027588664.1

11. NAD transhydrogenase, EC 1.6.1.3
   NAD+ + NADPH => NADH + NADP+  (cytosol)
   Genes: WP_027589326.1 or (WP_027591130.1 and WP_027591131.1) or (WP_027591130.1 and WP_039562213.1)

12. Nitrate reductase (Ubiquinol-8)
   2 H+ [cytosol] + Nitrate [cytosol] + Ubiquinol-8 [cytosol] => H2O [cytosol] + Nitrite [cytosol] + Ubiquinone-8 [cytosol] + 2 H+ [extracellular space]
   Genes: WP_027591210.1 and WP_039560301.1 and WP_039605799.1 and WP_039605800.1

13. Nitrite Reductase (NADH), EC 1.7.1.4
   5 H+ + 3 NADH + Nitrite => 2 H2O + 3 NAD+ + Ammonium  (cytosol)
   Genes: WP_039606273.1 and WP_039606274.1

14. Nitrate reductase (Ubiquinol-8) (periplasm)
   2 H+ [cytosol] + Nitrate [cytosol] + Ubiquinol-8 [cytosol] => H2O [cytosol] + Nitrite [cytosol] + Ubiquinone-8 [cytosol] + 2 H+ [periplasm]
   Genes: (WP_027591210.1 and WP_039560301.1 and WP_039560302.1 and WP_039605800.1) or (WP_027591210.1 and WP_039560301.1 and WP_039605799.1 and WP_039605800.1)

15. QRr
   H+ + NADPH + Ubiquinone => NADP+ + Ubiquinol  (cytosol)
   Genes: WP_039606165.1

16. Succinate dehydrogenase (irreversible)
   Ubiquinone-8 + Succinate => Fumarate + Ubiquinol-8  (cytosol)
   Genes: WP_027590091.1 and WP_027590092.1 and WP_027590093.1 and WP_037008717.1

17. Tetrathionate Dehydrogenase Demethylmenaquinol 8 periplasm
   2-Demethylmenaquinol 8 [cytosol] + Tetrathionate [periplasm] => 2-Demethylmenaquinone 8 [cytosol] + 2 H+ [periplasm] + 2 Thiosulfate [periplasm]

18. NAD(P) transhydrogenase, EC 1.6.1.1
   NADH [cytosol] + NADP+ [cytosol] + 2 H+ [extracellular space] => 2 H+ [cytosol] + NAD+ [cytosol] + NADPH [cytosol]
   Genes: WP_027591130.1 and WP_039562213.1

19. NAD(P) transhydrogenase (periplasm), EC 1.6.1.1
   NADH [cytosol] + NADP+ [cytosol] + 2 H+ [periplasm] => 2 H+ [cytosol] + NAD+ [cytosol] + NADPH [cytosol]
   Genes: (WP_027591130.1 and WP_027591131.1) or (WP_027591130.1 and WP_039562213.1)

20. Thioredoxin reductase (NADPH), EC 1.8.1.9
   H+ + NADPH + Oxidized thioredoxin => NADP+ + Reduced thioredoxin  (cytosol)
   Genes: WP_027591100.1 or WP_039561118.1 or WP_039606621.1 or WP_039606853.1 or (WP_027590979.1 and WP_027591100.1)

21. CYO1b
   0.5 O2 + 2 Ferrocytochrome c C42H53FeN8O6S2 => H2O + 2 Ferricytochrome c  (cytosol)
   Genes: (WP_027588686.1 and WP_039607115.1 and WP_039607116.1 and WP_039607117.1) or (WP_027589830.1 and WP_039561520.1 and WP_039561526.1 and WP_039605888.1) or (WP_027591501.1 and WP_039561524.1 and WP_039561526.1 and WP_039605887.1)

22. CYO1 KT
   2 H+ [cytosol] + Ubiquinol-8 [cytosol] + 2 Ferricytochrome c [cytosol] => Ubiquinone-8 [cytosol] + 2 H+ [periplasm] + 2 Ferrocytochrome c C42H53FeN8O6S2 [cytosol]
   Genes: WP_027590731.1 and WP_027590732.1 and WP_027590733.1

23. Cytochrome oxidase bd (menaquinol-8: 2 protons) (periplasm)
   2 H+ [cytosol] + Menaquinol 8 [cytosol] + 0.5 O2 [cytosol] => H2O [cytosol] + Menaquinone 8 [cytosol] + 2 H+ [periplasm]
   Genes: WP_039606730.1 and WP_039606731.1

24. L-Lactate dehydrogenase (menaquinone), EC 1.1.2.3
   L-Lactate + Menaquinone 8 => Menaquinol 8 + Pyruvate  (cytosol)
   Genes: WP_039606736.1 or (WP_039560867.1 and WP_039606419.1 and WP_039606420.1)

25. Nitrate reductase (Menaquinol-8)
   2 H+ [cytosol] + Menaquinol 8 [cytosol] + Nitrate [cytosol] => H2O [cytosol] + Menaquinone 8 [cytosol] + Nitrite [cytosol] + 2 H+ [extracellular space]
   Genes: WP_027591210.1 and WP_039560301.1 and WP_039605799.1 and WP_039605800.1

26. NADH dehydrogenase (menaquinone-8 & 0 protons)
   H+ + Menaquinone 8 + NADH => Menaquinol 8 + NAD+  (cytosol)
   Genes: WP_027591119.1

27. Nitrate reductase (Menaquinol-8) (periplasm)
   2 H+ [cytosol] + Menaquinol 8 [cytosol] + Nitrate [cytosol] => H2O [cytosol] + Menaquinone 8 [cytosol] + Nitrite [cytosol] + 2 H+ [periplasm]
   Genes: (WP_027591210.1 and WP_039560301.1 and WP_039560302.1 and WP_039605800.1) or (WP_027591210.1 and WP_039560301.1 and WP_039605799.1 and WP_039605800.1)

28. NADPH Quinone Reductase (Menaquinone-8)
   H+ + Menaquinone 8 + NADPH => Menaquinol 8 + NADP+  (cytosol)
   Genes: WP_027591119.1

29. Trimethylamine N-oxide reductase (menaquinol 8) (periplasm)
   Menaquinol 8 [cytosol] + H+ [periplasm] + Trimethylamine N-oxide [periplasm] => Menaquinone 8 [cytosol] + H2O [periplasm] + Trimethylamine [periplasm]